Minicystis-rosea (paromita98/RECONSTRUCTION-OF-GENOME-SCALE-METABOLIC-MODEL): histamine degradation
Organism: Minicystis rosea
29 reactions and 11 genes.

reaction | equation | compartment | EC | gene rule | PMID
2,5-dioxopentanoate:NADP+ 5-oxidoreductase | H2O + NADP + 2,5-Dioxopentanoate <=> 2 H+ + 2-Oxoglutarate + NADPH | cytosol | 1.2.1.3, 1.1.1.70 | NZ_CP016211_1_13020387_13018873 or NZ_CP016211_1_14442815_14441388 or NZ_CP016211_1_15517313_15515907 or NZ_CP016211_1_2847230_2848525 or NZ_CP016211_1_6107594_6108952 or NZ_CP016211_1_6728941_6727532 | -
Acetaldehyde:NAD+ oxidoreductase | H2O + NAD + Acetaldehyde => 2 H+ + NADH + Acetate | cytosol | 1.2.1.3, 1.1.1.70 | NZ_CP016211_1_13020387_13018873 or NZ_CP016211_1_15517313_15515907 or NZ_CP016211_1_2847230_2848525 or NZ_CP016211_1_6107594_6108952 or NZ_CP016211_1_6728941_6727532 | -
3-aminopropanal:NAD+ oxidoreductase | 2 H+ + NADH + beta-Alanine <=> H2O + NAD + 3-Aminopropanal | cytosol | 1.2.1.3, 1.1.1.70 | NZ_CP016211_1_13020387_13018873 or NZ_CP016211_1_14442815_14441388 or NZ_CP016211_1_15517313_15515907 or NZ_CP016211_1_2847230_2848525 or NZ_CP016211_1_6107594_6108952 or NZ_CP016211_1_6728941_6727532 | -
Putrescine:oxygen oxidoreductase (deaminating) | H2O + O2 + Putrescine => H2O2 + NH3 + 4-Aminobutanal | cytosol | 1.4.3.22 | - | -
4-Aminobutyraldehyde:NAD+ oxidoreductase | H2O + NADP + 4-Aminobutanal => 2 H+ + NADPH + GABA | cytosol | 1.2.1.3, 1.1.1.70 | NZ_CP016211_1_13020387_13018873 or NZ_CP016211_1_15517313_15515907 or NZ_CP016211_1_2847230_2848525 or NZ_CP016211_1_6107594_6108952 or NZ_CP016211_1_6728941_6727532 | -
4-aminobutanal:NAD+ 1-oxidoreductase | H2O + NAD + 4-Aminobutanal => 2 H+ + NADH + GABA | cytosol | 1.2.1.3, 1.1.1.70 | NZ_CP016211_1_13020387_13018873 or NZ_CP016211_1_14442815_14441388 or NZ_CP016211_1_15517313_15515907 or NZ_CP016211_1_2847230_2848525 or NZ_CP016211_1_6107594_6108952 or NZ_CP016211_1_6728941_6727532 | -
D-Glyceraldehyde:NAD+ oxidoreductase | H2O + NAD + D-Glyceraldehyde => 2 H+ + NADH + Glycerate | cytosol | 1.2.1.3, 1.1.1.70 | NZ_CP016211_1_13020387_13018873 or NZ_CP016211_1_15517313_15515907 or NZ_CP016211_1_2847230_2848525 or NZ_CP016211_1_6107594_6108952 or NZ_CP016211_1_6728941_6727532 | -
1H-Imidazole-4-ethanamine:oxygen oxidoreductase (deaminating) (copper-containing) | H2O + O2 + Histamine => H2O2 + NH3 + Imidazole acetaldehyde | cytosol | 1.4.3.22 | - | -
Imidazole acetaldehyde:NAD+ oxidoreductase | H2O + NAD + Imidazole acetaldehyde <=> 2 H+ + NADH + 4-Imidazoleacetate | cytosol | 1.2.1.3, 1.1.1.70 | NZ_CP016211_1_13020387_13018873 or NZ_CP016211_1_15517313_15515907 or NZ_CP016211_1_2847230_2848525 or NZ_CP016211_1_6107594_6108952 or NZ_CP016211_1_6728941_6727532 | -
S-Adenosyl-L-methionine:histamine N-tele-methyltransferase | S-Adenosyl-L-methionine + Histamine <=> H+ + S-Adenosyl-homocysteine + 3-Methylhistamine | cytosol | 2.1.1.8 | NZ_CP016211_1_8522406_8523911 | -
Tryptamine:oxygen oxidoreductase(deaminating)(flavin-containing) | H2O + O2 + Tryptamine => H2O2 + NH3 + Indoleacetaldehyde | cytosol | 1.4.3.4, 1.4.3.9 | NZ_CP016211_1_7279936_7278818 | -
Indole-3-acetaldehyde:NAD+ oxidoreductase | H2O + NAD + Indoleacetaldehyde <=> 2 H+ + NADH + Indoleacetate | cytosol | 1.2.1.3, 1.1.1.70 | NZ_CP016211_1_13020387_13018873 or NZ_CP016211_1_15517313_15515907 or NZ_CP016211_1_2847230_2848525 or NZ_CP016211_1_6107594_6108952 or NZ_CP016211_1_6728941_6727532 | -
2-Propyn-1-al:NAD+ oxidoreductase | H2O + NAD + 2-Propyn-1-al <=> 2 H+ + NADH + Propynoate | cytosol | 1.2.1.3, 1.1.1.70 | NZ_CP016211_1_13020387_13018873 or NZ_CP016211_1_15517313_15515907 or NZ_CP016211_1_2847230_2848525 or NZ_CP016211_1_6107594_6108952 or NZ_CP016211_1_6728941_6727532 | -
D-Glucuronolactone:NAD+ oxidoreductase | 2 H2O + NAD + Glucurone => 3 H+ + NADH + D-Glucarate | cytosol | 1.2.1.3, 1.1.1.70 | NZ_CP016211_1_13020387_13018873 or NZ_CP016211_1_15517313_15515907 or NZ_CP016211_1_2847230_2848525 or NZ_CP016211_1_6107594_6108952 or NZ_CP016211_1_6728941_6727532 | -
primary-amine oxidase | H2O + O2 + 1,3-Propanediamine => H2O2 + NH3 + 3-Aminopropanal | cytosol | 1.4.3.22 | - | -
4-Trimethylammoniobutanal:NAD+ 1-oxidoreductase | H2O + NAD + 4-Trimethylammoniobutanal <=> 2 H+ + NADH + gamma-butyrobetaine | cytosol | 1.2.1.3, 1.1.1.70 | NZ_CP016211_1_13020387_13018873 or NZ_CP016211_1_14442815_14441388 or NZ_CP016211_1_15517310_15515874 or NZ_CP016211_1_2847230_2848525 or NZ_CP016211_1_3995196_3993784 or NZ_CP016211_1_6107579_6108919 or NZ_CP016211_1_6728941_6727532 | -
3,4-Dihydroxyphenylacetaldehyde:NAD+ oxidoreductase | H2O + NAD + Protocatechuatealdehyde <=> 2 H+ + NADH + Homoprotocatechuate | cytosol | 1.2.1.3, 1.1.1.70 | NZ_CP016211_1_13020387_13018873 or NZ_CP016211_1_15517313_15515907 or NZ_CP016211_1_2847230_2848525 or NZ_CP016211_1_6107594_6108952 or NZ_CP016211_1_6728941_6727532 | -
(S)-Methylmalonate semialdehyde:NAD+ oxidoreductase | H2O + NAD + 3-Oxo-2-methylpropanoate <=> 2 H+ + NADH + Methylmalonate | cytosol | 1.2.1.3, 1.1.1.70 | NZ_CP016211_1_13020387_13018873 or NZ_CP016211_1_15517313_15515907 or NZ_CP016211_1_2847230_2848525 or NZ_CP016211_1_6107594_6108952 or NZ_CP016211_1_6728941_6727532 | -
3alpha,7alpha-Dihydroxy-5beta-cholestan-26-al:NAD+ oxidoreductase | H2O + NAD + 3alpha,7alpha-Dihydroxy-5beta-cholestan-26-al <=> 2 H+ + NADH + 3alpha,7alpha-Dihydroxy-5beta-cholestanate | cytosol | 1.2.1.3, 1.1.1.70 | NZ_CP016211_1_13020387_13018873 or NZ_CP016211_1_15517313_15515907 or NZ_CP016211_1_2847230_2848525 or NZ_CP016211_1_6107594_6108952 or NZ_CP016211_1_6728941_6727532 | -
3,4-Dihydroxymandelaldehyde:NAD+ oxidoreductase | H2O + NAD + 3,4-Dihydroxymandelaldehyde <=> 2 H+ + NADH + Dihydroxymandelic acid | cytosol | 1.2.1.3, 1.1.1.70 | NZ_CP016211_1_13020387_13018873 or NZ_CP016211_1_15517313_15515907 or NZ_CP016211_1_2847230_2848525 or NZ_CP016211_1_6107594_6108952 or NZ_CP016211_1_6728941_6727532 | -
3-Methoxy-4-hydroxyphenylglycolaldehyde:NAD+ oxidoreductase | H2O + NAD + 3-Methoxy-4-hydroxyphenylglycolaldehyde <=> 2 H+ + NADH + Vanillylmandelic acid | cytosol | 1.2.1.3, 1.1.1.70 | NZ_CP016211_1_13020387_13018873 or NZ_CP016211_1_15517313_15515907 or NZ_CP016211_1_2847230_2848525 or NZ_CP016211_1_6107594_6108952 or NZ_CP016211_1_6728941_6727532 | -
5-Hydroxyindoleacetaldehyde:NAD+ oxidoreductase | H2O + NAD + 5-Hydroxyindoleacetaldehyde <=> 2 H+ + NADH + 5-Hydroxyindoleacetate | cytosol | 1.2.1.3, 1.1.1.70 | NZ_CP016211_1_13020387_13018873 or NZ_CP016211_1_15517313_15515907 or NZ_CP016211_1_2847230_2848525 or NZ_CP016211_1_6107594_6108952 or NZ_CP016211_1_6728941_6727532 | -
N4-Acetylaminobutanal:NAD+ oxidoreductase | H2O + NAD + N4-Acetylaminobutanal <=> 2 H+ + NADH + 4-Acetamidobutanoate | cytosol | 1.2.1.3, 1.1.1.70 | NZ_CP016211_1_13020387_13018873 or NZ_CP016211_1_15517313_15515907 or NZ_CP016211_1_2847230_2848525 or NZ_CP016211_1_6107594_6108952 or NZ_CP016211_1_6728941_6727532 | -
Chloroacetaldehyde:NAD+ oxidoreductase | H2O + NAD + 2-Chloroethanal <=> 2 H+ + NADH + Chloroacetic acid | cytosol | 1.2.1.3, 1.1.1.70 | NZ_CP016211_1_13020387_13018873 or NZ_CP016211_1_15517313_15515907 or NZ_CP016211_1_2847230_2848525 or NZ_CP016211_1_6107594_6108952 or NZ_CP016211_1_6728941_6727532 | -
rxn03639 | H2O + O2 + N-Methylputrescine => H2O2 + NH3 + 4-Methylaminobutanal | cytosol | 1.4.3.22 | - | -
Aldehyde:NAD+ oxidoreductase | H2O + NAD + Perillaldehyde <=> 2 H+ + NADH + Perillic acid | cytosol | 1.2.1.3, 1.1.1.70 | NZ_CP016211_1_13020387_13018873 or NZ_CP016211_1_15517313_15515907 or NZ_CP016211_1_2847230_2848525 or NZ_CP016211_1_6107594_6108952 or NZ_CP016211_1_6728941_6727532 | -
1-octanal dehydrogenase (NAD+) | H2O + NAD + octanal <=> 2 H+ + NADH + octanoate | cytosol | 1.2.1.3, 1.1.1.70 | NZ_CP016211_1_13020387_13018873 or NZ_CP016211_1_15517313_15515907 or NZ_CP016211_1_2847230_2848525 or NZ_CP016211_1_6107594_6108952 or NZ_CP016211_1_6728941_6727532 | -
fatty aldehyde dehydrogenase | H2O + NAD + 1-Octanal <=> 2 H+ + NADH + octanoate | cytosol | 1.2.1.3, 1.1.1.70 | NZ_CP016211_1_13020387_13018873 or NZ_CP016211_1_15517313_15515907 or NZ_CP016211_1_2847230_2848525 or NZ_CP016211_1_6107594_6108952 or NZ_CP016211_1_6728941_6727532 | -
3-Butyn-1-al:NAD+ oxidoreductase | H2O + NAD + 3-Butyn-1-al <=> 2 H+ + NADH + 3-Butynoate | cytosol | 1.2.1.3, 1.1.1.70 | NZ_CP016211_1_13020387_13018873 or NZ_CP016211_1_15517313_15515907 or NZ_CP016211_1_2847230_2848525 or NZ_CP016211_1_6107594_6108952 or NZ_CP016211_1_6728941_6727532 | -

Genes: NZ_CP016211_1_13020387_13018873, NZ_CP016211_1_14442815_14441388, NZ_CP016211_1_15517313_15515907, NZ_CP016211_1_2847230_2848525, NZ_CP016211_1_6107594_6108952, NZ_CP016211_1_6728941_6727532, NZ_CP016211_1_8522406_8523911, NZ_CP016211_1_7279936_7278818, NZ_CP016211_1_15517310_15515874, NZ_CP016211_1_3995196_3993784, NZ_CP016211_1_6107579_6108919